UDP-alpha-D-xylose biosynthesis in Rhizobium giardinii

Class: Nucleotide-sugar biosynthesis. Proteins placed by automatic annotation (unreviewed entries).

Other members. Genes: GGD55_001889 (A0A7W8U9A1)
